Methylglyoxal Metabolism in Hyphomonas jannaschiana VP2
Subsystem of EMBL GEMs Hyphomonas jannaschiana VP2, a genome-scale metabolic model of Hyphomonas jannaschiana VP2. It holds 6 reactions and 6 genes.
The model file names no subsystems; reactions are grouped by the subsystem or pathway that their identifiers have in BiGG, VMH, KEGG or MetaCyc, so a group may be only a fragment of its pathway.

1. Lacaldehyde reductase (R-propane-1,2-diol forming), EC 1.1.1.77
   H+ + D-Lactaldehyde + NADH ⇌ (R)-Propane-1,2-diol + NAD+  (cytosol)
   Genes: WP_035583781.1

2. Methylglyoxal synthase, EC 4.2.3.3
   Dihydroxyacetone phosphate → Methylglyoxal + Phosphate  (cytosol)
   Genes: none (spontaneous)

3. Aldose reductase (methylglyoxal), EC 1.1.1.-
   H+ + Methylglyoxal + NADPH → Acetol + NADP+  (cytosol)
   Genes: WP_035581426.1

4. L-Lactaldehyde:NADP+ 1-oxidoreductase, EC 1.2.1.49
   H+ + Methylglyoxal + NADPH → L-Lactaldehyde + NADP+  (cytosol)
   Genes: WP_035583769.1

5. Lactoylglutathione lyase, EC 4.4.1.5
   Reduced glutathione + Methylglyoxal → (R)-S-Lactoylglutathione  (cytosol)
   Genes: WP_035576977.1 or WP_035581133.1

6. Hydroxyacylglutathione hydrolase, EC 3.1.2.6
   H2O + (R)-S-Lactoylglutathione → Reduced glutathione + H+ + D-Lactate  (cytosol)
   Genes: WP_035579079.1

Genes: WP_035581426.1, WP_035579079.1, WP_035583769.1, WP_035583781.1, WP_035576977.1, WP_035581133.1